Amino sugar and nucleotide sugar metabolism - Ostrea edulis (European flat oyster)
KEGG pathway oed00520
Organism: Ostrea edulis (European flat oyster) (Eukaryotes > Animals > other Protostomes > Mollusks)
Derived from the reference map by orthology, which does not show that the pathway is active here.
Class: Metabolism > Glycan biosynthesis and metabolism

UDP-GlcNAc biosynthesis, eukaryotes, Fru-6P => UDP-GlcNAc (module M00892, complete in this genome)
1. D-Fructose 6-phosphate => D-Glucosamine 6-phosphate. L-Glutamine + D-Fructose 6-phosphate <=> L-Glutamate + D-Glucosamine 6-phosphate (R00768, EC 2.6.1.16). Catalysed by glutamine---fructose-6-phosphate transaminase (isomerizing): 125668355.
2. D-Glucosamine 6-phosphate => N-Acetyl-D-glucosamine 6-phosphate. Acetyl-CoA + D-Glucosamine 6-phosphate <=> CoA + N-Acetyl-D-glucosamine 6-phosphate (R02058, EC 2.3.1.4). Catalysed by glucosamine-phosphate N-acetyltransferase: 125648092, 125648224, 125648868.
3. N-Acetyl-D-glucosamine 6-phosphate <=> N-Acetyl-alpha-D-glucosamine 1-phosphate (R08193, EC 5.4.2.3). Catalysed by phosphoacetylglucosamine mutase: 125648037.
4. N-Acetyl-alpha-D-glucosamine 1-phosphate => UDP-N-acetyl-alpha-D-glucosamine. UTP + N-Acetyl-alpha-D-glucosamine 1-phosphate <=> Diphosphate + UDP-N-acetyl-alpha-D-glucosamine (R00416, EC 2.7.7.23). Catalysed by UDP-N-acetylglucosamine/UDP-N-acetylgalactosamine diphosphorylase: 125652296, 130047151.

UDP-Glc biosynthesis, Glc => UDP-Glc (module M00549, complete in this genome)
1. alpha-D-Glucose => alpha-D-Glucose 6-phosphate. ATP + alpha-D-Glucose <=> ADP + alpha-D-Glucose 6-phosphate (R01786, EC 2.7.1.1). Catalysed by hexokinase: 125658413, 125659467, 125659469.
2. alpha-D-Glucose 6-phosphate <=> D-Glucose 1-phosphate. D-Glucose 1-phosphate <=> alpha-D-Glucose 6-phosphate (R00959, EC 5.4.2.2). Catalysed by phosphoglucomutase: 125670310; phosphoglucomutase / phosphopentomutase: 125680601.
3. D-Glucose 1-phosphate <=> UDP-glucose. UTP + D-Glucose 1-phosphate <=> Diphosphate + UDP-glucose (R00289, EC 2.7.7.9). Catalysed by UTP--glucose-1-phosphate uridylyltransferase: 125650420.

UDP-Gal biosynthesis, Gal => UDP-Gal (module M00554, complete in this genome)
1. alpha-D-Galactose => alpha-D-Galactose 1-phosphate. ATP + alpha-D-Galactose <=> ADP + alpha-D-Galactose 1-phosphate (R01092, EC 2.7.1.6). Catalysed by galactokinase: 125668104.
2. alpha-D-Galactose 1-phosphate <=> UDP-alpha-D-galactose. UDP-glucose + alpha-D-Galactose 1-phosphate <=> D-Glucose 1-phosphate + UDP-alpha-D-galactose (R00955, EC 2.7.7.12). Catalysed by UDPglucose--hexose-1-phosphate uridylyltransferase: 125650202.

GDP-L-Fuc biosynthesis, L-Fuc => GDP-L-Fuc (module M01001, complete in this genome)
1. L-Fucose => L-Fucose 1-phosphate. ATP + L-Fucose <=> ADP + L-Fucose 1-phosphate (R03161, EC 2.7.1.52). Catalysed by fucokinase: 125663653.
2. L-Fucose 1-phosphate <=> GDP-L-fucose. GTP + L-Fucose 1-phosphate <=> Diphosphate + GDP-L-fucose (R01951, EC 2.7.7.30). Catalysed by fucose-1-phosphate guanylyltransferase: 125680505.

UDP-Xyl/L-Ara biosynthesis, UDP-Glc => UDP-Xyl => UDP-L-Ala (module M00997, partly present)
1. UDP-glucose => UDP-glucuronate. UDP-glucose + H2O + 2 NAD+ <=> UDP-glucuronate + 2 NADH + 2 H+ (R00286, EC 1.1.1.22). Catalysed by UDPglucose 6-dehydrogenase: 125667034.
2. UDP-glucuronate => UDP-D-xylose. UDP-glucuronate <=> UDP-D-xylose + CO2 (R01384, EC 4.1.1.35). Catalysed by UDP-glucuronate decarboxylase: 125658139.
3. UDP-D-xylose <=> UDP-L-arabinose. Reaction R01473. No gene is listed for this step.

GDP-Man biosynthesis, Man => GDP-Man (module M01015, partly present)
1. D-Mannose => D-Mannose 6-phosphate. ATP + D-Mannose <=> ADP + D-Mannose 6-phosphate (R01326, EC 2.7.1.1). Catalysed by hexokinase: 125658413, 125659467, 125659469.
2. D-Mannose 6-phosphate <=> D-Mannose 1-phosphate. Reaction R01818. No gene is listed for this step.
3. D-Mannose 1-phosphate <=> GDP-mannose. GTP + D-Mannose 1-phosphate <=> Diphosphate + GDP-mannose (R00885, EC 2.7.7.13). Catalysed by mannose-1-phosphate guanylyltransferase: 125681017, 130048325.

Further reactions
* N-Acetyl-alpha-D-galactosamine 1-phosphate <=> UDP-N-acetyl-D-galactosamine. UTP + N-Acetyl-alpha-D-galactosamine 1-phosphate <=> Diphosphate + UDP-N-acetyl-D-galactosamine (R10183, EC 2.7.7.83). Catalysed by UDP-N-acetylglucosamine/UDP-N-acetylgalactosamine diphosphorylase: 125652296, 130047151.
* N-Acetyl-D-glucosamine => N-Acetyl-D-glucosamine 6-phosphate. ATP + N-Acetyl-D-glucosamine <=> ADP + N-Acetyl-D-glucosamine 6-phosphate (R01201, EC 2.7.1.59). Catalysed by N-acetylglucosamine kinase: 125681614.
* D-Fructose 6-phosphate <=> D-Mannose 6-phosphate. D-Mannose 6-phosphate <=> D-Fructose 6-phosphate (R00772, EC 5.3.1.8). Catalysed by mannose-6-phosphate isomerase: 125658750.
* UDP-glucose <=> UDP-alpha-D-galactose (R00291, EC 5.1.3.2). Catalysed by UDP-glucose 4-epimerase: 125669497.
* D-Glucosamine 6-phosphate => D-Fructose 6-phosphate. D-Glucosamine 6-phosphate + H2O <=> D-Fructose 6-phosphate + Ammonia (R00765, EC 3.5.99.6). Catalysed by glucosamine-6-phosphate deaminase: 125679455.
* UDP-N-acetyl-alpha-D-glucosamine => Chitin. UDP-N-acetyl-alpha-D-glucosamine + Chitin <=> UDP + Chitin (R02335, EC 2.4.1.16). Catalysed by chitin synthase: 125645600, 125649522, 125650896, 125651593, 125657552, 125678501, 125679023, 125679024, 125679390, 125680716, 125682023.
* Chitin => N-Acetyl-D-glucosamine. Chitin + H2O <=> N-Acetyl-D-glucosamine + Chitin (R01206, EC 3.2.1.14). Catalysed by chitinase: 125668083, 125669676, 125671168, 125672307, 125679527, 130051644.
* N-Acetyl-D-glucosamine <=> N-Acetyl-D-mannosamine (R01207, EC 5.1.3.8). Catalysed by N-acylglucosamine 2-epimerase: 125653332.
* N-Acetyl-D-glucosamine 6-phosphate => D-Glucosamine 6-phosphate. N-Acetyl-D-glucosamine 6-phosphate + H2O <=> D-Glucosamine 6-phosphate + Acetate (R02059, EC 3.5.1.25). Catalysed by N-acetylglucosamine-6-phosphate deacetylase: 125680307.
* D-Glucosamine => D-Glucosamine 6-phosphate. ATP + D-Glucosamine <=> ADP + D-Glucosamine 6-phosphate (R01961, EC 2.7.1.1). Catalysed by hexokinase: 125658413, 125659467, 125659469.
* Chitin => Chitobiose. Chitin + H2O <=> Chitobiose + Chitin (R02334, EC 3.2.1.14). Catalysed by chitinase: 125668083, 125669676, 125671168, 125672307, 125679527, 130051644.
* Chitobiose => N-Acetyl-D-glucosamine. Chitobiose + H2O <=> 2 N-Acetyl-D-glucosamine (R00022, EC 3.2.1.52). Catalysed by hexosaminidase: 125650174, 125663604, 125663934, 125681721.
* alpha-D-Glucose 6-phosphate <=> beta-D-Fructose 6-phosphate (R02740, EC 5.3.1.9). Catalysed by glucose-6-phosphate isomerase: 125682999.
* alpha-D-Glucose 6-phosphate <=> D-Fructose 6-phosphate (R13199, EC 5.3.1.9). Catalysed by glucose-6-phosphate isomerase: 125682999.
* D-Fructose => D-Fructose 6-phosphate. ATP + D-Fructose <=> ADP + D-Fructose 6-phosphate (R00760, EC 2.7.1.1). Catalysed by hexokinase: 125658413, 125659467, 125659469.
* N-Acetyl-D-galactosamine => N-Acetyl-alpha-D-galactosamine 1-phosphate. N-Acetyl-D-galactosamine + ATP <=> N-Acetyl-alpha-D-galactosamine 1-phosphate + ADP (R08967, EC 2.7.1.157). Catalysed by N-acetylgalactosamine kinase: 125650805.

Modules complete in this genome
* UDP-Glc biosynthesis, Glc => UDP-Glc (M00549)
* UDP-Gal biosynthesis, Gal => UDP-Gal (M00554)
* UDP-GlcNAc biosynthesis, eukaryotes, Fru-6P => UDP-GlcNAc (M00892)
* UDP-GlcNAc biosynthesis, GlcNAc => UDP-GlcNAc (M01003)
* GDP-L-Fuc biosynthesis, L-Fuc => GDP-L-Fuc (M01001)
